EMBL GEMs Cloacibacillus porcorum CL 84: Citric Acid Cycle
Organism: Cloacibacillus porcorum CL 84
8 reactions and 12 genes.
The model file names no subsystems; reactions are grouped by the subsystem or pathway that their identifiers have in BiGG, VMH, KEGG or MetaCyc, so a group may be only a fragment of its pathway.

reaction | equation | compartment | EC | gene rule | PMID
Aconitase | Citrate ⇌ Isocitrate | cytosol | 4.2.1.3 | BED41_RS03185 or (BED41_RS02040 and WP_084002149.1) | -
Aconitase (half-reaction B, Isocitrate hydro-lyase) | Cis-Aconitate + H2O ⇌ Isocitrate | cytosol | 4.2.1.3 | BED41_RS03185 | -
Isocitrate dehydrogenase (NADP) | Isocitrate + NADP+ ⇌ 2-Oxoglutarate + CO2 + NADPH | cytosol | 1.1.1.42 | BED41_RS03190 | -
Aconitase (half-reaction A, Citrate hydro-lyase) | Citrate ⇌ Cis-Aconitate + H2O | cytosol | 4.2.1.3 | BED41_RS03185 | -
Citrate lyase | Citrate → Acetate + Oxaloacetate | cytosol | 4.1.3.6 | (BED41_RS02055 and citF and BED41_RS03125) or (citF and BED41_RS03125 and BED41_RS03130) | -
Malate dehydrogenase | L-Malate + NAD+ ⇌ H+ + NADH + Oxaloacetate | cytosol | 1.1.1.37 | BED41_RS00375 | -
Fumarase | Fumarate + H2O ⇌ L-Malate | cytosol | 4.2.1.2 | BED41_RS04925 and BED41_RS04930 | -
Succinate dehydrogenase | FADH2 + Fumarate → FAD + Succinate | cytosol | 1.3.5.1 | BED41_RS12815 | -

Genes: BED41_RS03185, BED41_RS02040, WP_084002149.1, BED41_RS02055, citF, BED41_RS03125, BED41_RS03130, BED41_RS04925, BED41_RS04930, BED41_RS03190, BED41_RS00375, BED41_RS12815